# H1-8
Organism: Homo sapiens
Evidence: text mining, prediction, high-throughput screens or automatic expansion of pathway diagrams; not curated as such by hand
Identifier: Q8IZA3
Protein name: Histone H1.8

Text-mined or predicted regulation:
1. Transcription factors without a cited paper, each regulates transcription of H1-8: CEBPA, FOXA1, SOX2 [PAZAR, DoRothEA confidence D]